MapMan bin: Chromatin organisation > nucleosome remodeling > ETL1 chromatin remodeling complex
Species: Oryza alta
Database: MapMan bin assignment (PLAZA 5.0)
Identifier: 12.4.6
Parent bin: Chromatin organisation > nucleosome remodeling
Child terms with annotated genes: Chromatin organisation > nucleosome remodeling > ETL1 chromatin remodeling complex > ATPase component Etl1 (2)

Chromatin organisation > nucleosome remodeling > ETL1 chromatin remodeling complex > ATPase component Etl1 (2):
- GWHGAZTO080603
- GWHGAZTO030935
